Organism: Streptococcus pyogenes M1 GAS SF370, genome GCF_000006785.2 (Bacilli); 2 of 5 orthologous groups of one pathway present.

- GcvH, Glycine cleavage system protein H (lipoate-binding) (COG0509): SPY_RS05095 (WP_002984553.1, 110 aa)
- Lpd, Dihydrolipoyl dehydrogenase (COG1249; EC 1.8.1.4): SPY_RS03395 (WP_010922141.1, 450 aa), SPY_RS04290 (WP_010922240.1, 587 aa)
Not found in this genome: GcvP1 (COG0403), GcvP2 (COG1003), GcvT (COG0404)

Pathway or system: Glycine cleavage.
